Glycerol degradation via glycerol kinase pathway in Fusarium verticillioides 7600

Class: Polyol metabolism. Proteins placed by automatic annotation (unreviewed entries).

Other members. Genes: FVEG_02233 (W7LJ35), FVEG_08514 (W7MM65)
